16S rRNA modification in Marnyiella aurantia CX-624

Genome GCF_014041915.1 (Bacteroidota); 10 of 16 orthologous groups present.

- RsmA, 16S rRNA A1518 and A1519 N6-dimethyltransferase RsmA/KsgA/DIM1 (COG0030; EC 2.1.1.182): H1R16_RS03195 (WP_181885688.1, 256 aa)
- RsmB, 16S rRNA C967 or C1407 C5-methylase, RsmB/RsmF family (COG0144; EC 2.1.1.176): H1R16_RS04910 (WP_181887693.1, 401 aa)
- RsmD, 16S rRNA G966 N2-methylase RsmD (COG0742; EC 2.1.1.171): H1R16_RS04875 (WP_181887686.1, 194 aa)
- RsmE, 16S rRNA U1498 N3-methylase RsmE (COG1385; EC 2.1.1.193): H1R16_RS05005 (WP_181887711.1, 234 aa)
- RsmG, 16S rRNA G527 N7-methylase RsmG (COG0357; EC 2.1.1.170): H1R16_RS01545 (WP_181885991.1, 211 aa)
- RmsH, 16S rRNA C1402 N4-methylase RsmH (COG0275; EC 2.1.1.199): H1R16_RS07170 (WP_181887254.1, 297 aa)
- RsmI, 16S rRNA C1402 (ribose-2'-O) methylase RsmI (COG0313; EC 2.1.1.198): H1R16_RS00015 (WP_182035767.1, 232 aa), H1R16_RS07465 (WP_181887200.1, 224 aa)
- RimM, 16S rRNA maturation factor RimM (COG0806): H1R16_RS04375 (WP_181887592.1, 180 aa)
- RsuA, 16S rRNA U516 or 23S rRNA U2605 pseudouridylate synthase RsuA (COG1187; EC 5.4.99.19): H1R16_RS03170 (WP_181885693.1, 240 aa), H1R16_RS11030 (WP_228451047.1, 371 aa)
- YbeY, 16S rRNA maturation RNase YbeY (COG0319): H1R16_RS07495 (WP_181887194.1, 135 aa)
Not found in this genome: RsmC (COG2813), IMP4 (COG2136), Nop10 (COG2260), Tsr3 (COG2042), GAR1 (COG3277), RlmE (COG0293)
